Homologous recombination - Oryza glaberrima (African rice)
KEGG pathway ogl03440
Organism: Oryza glaberrima (African rice) (Eukaryotes > Plants > Monocots > Grass family)
Genes are placed on KEGG's reference pathway by orthology. The organism may not use every step.
Class: Genetic Information Processing > Replication and repair

Interactions and regulation (reference wiring, genes placed by orthology):
  127761977 [RAD50] binds 127770692 [MRE11].
  127761977 [RAD50] is linked to 127752674 [NBN] (relation type not given).
  127784398 [BRIP1] binds 127753800 [TOPBP1]/127767215 [TOPBP1]/127779771 [TOPBP1].
  127776788 [BABAM] binds 127776730 [BRE] and 127773764 [BRCC3].
  127786277 [BRCA2] binds 127764061 [SHFM1]/127766233 [SHFM1].

Genes:
  127760430: single-stranded DNA-binding protein, mitochondrial [K03111]
  127754886: uncharacterized protein LOC127754886 [K03553]
  127760539: DNA repair protein recA homolog 3, mitochondrial-like [K03553]
  127767549: DNA repair protein recA homolog 1, chloroplastic isoform X1 [K03553]
  127770462: DNA polymerase I A, chloroplastic-like [K02335; EC 2.7.7.7]
  127782320: DNA polymerase I A, chloroplastic [K02335; EC 2.7.7.7]
  127782322: DNA polymerase I B, mitochondrial [K02335; EC 2.7.7.7]
  127764041: ATP-dependent DNA helicase homolog RECG, chloroplastic [K03655; EC 5.6.2.4]
  127761977: DNA repair protein RAD50 isoform X1 [K10866; EC 3.6.-.-]
  127770692: double-strand break repair protein MRE11 [K10865]
  127752674: nibrin homolog [K10867]
  127759931: serine/threonine-protein kinase ATM isoform X1 [K04728; EC 2.7.11.1]
  127771364: BRCA1-associated RING domain protein 1 isoform X1 [K10683]
  127772521: protein BREAST CANCER SUSCEPTIBILITY 1 homolog isoform X1 [K10683]
  127774672: BRCA1-associated RING domain protein 1-like [K10683]
  127784398: uncharacterized protein LOC127784398 [K15362; EC 5.6.2.3]
  127753800: uncharacterized protein LOC127753800 isoform X1 [K10728]
  127767215: BRCT domain-containing protein At4g02110-like isoform X1 [K10728]
  127779771: LOW QUALITY PROTEIN: BRCT domain-containing protein At4g02110-like [K10728]
  127776788: uncharacterized protein LOC127776788 [K20776]
  127776730: uncharacterized protein LOC127776730 [K12173]
  127773764: uncharacterized protein LOC127773764 [K11864; EC 3.4.19.-]
  127786277: protein BREAST CANCER SUSCEPTIBILITY 2 homolog B-like isoform X1 [K08775]
  127764061: protein DELETION OF SUV3 SUPPRESSOR 1(I)-like [K10881]
  127766233: protein DELETION OF SUV3 SUPPRESSOR 1(I)-like [K10881]
  127762124: replication protein
  127766487: replication protein
  127773348: replication protein
